Organism: Canis familiaris

Inferred computationally, by protein orthology, from the curated human pathway; names of forms and residue numbers follow that pathway's proteins.

Steps (the source gives no order):

Step 1: APOBR dimer binds VLDLs
Equation: APOBR dimer [plasma membrane] + VLDL [extracellular region] → APOBR dimer:VLDL [plasma membrane]
Where:
  APOBR dimer = complex of 2 APOBR
  VLDL = complex of VLDL (-APOC1,C4), APOC1, APOC4
  VLDL (-APOC1,C4) = complex of 150 CHEST, APOB(28-4563), 460 PL, 900 TAGs, 680 CHOL
  CHEST = cholesteryl ester
  PL = phospholipid
  TAGs = triglyceride
  CHOL = cholesterol
  APOBR dimer:VLDL = complex of APOBR dimer, VLDL
PMID: 15591219, 10191299, 12658354, 12700342, 9633939, 10852956
Follows, from another pathway: VLDL binds APOC1 and APOC4

Step 2: VLDLR binds VLDL
Equation: VLDLR [plasma membrane] + VLDL [extracellular region] → VLDL:VLDLR [plasma membrane]
Where:
  VLDL:VLDLR = complex of VLDLR, VLDL
PMID: 12700345, 22461740, 8294473, 17339654, 26129832
Follows, from another pathway: VLDL binds APOC1 and APOC4

Participating genes (5): APOB, APOBR, APOC1, APOC4, VLDLR

These steps make up the pathway: VLDL clearance
Reactome R-CFA-8964046; GO: very-low-density lipoprotein particle clearance (GO:0034447)

Part of: Plasma lipoprotein clearance

PMID: 14748713